L-tryptophan biosynthesis in Halomonas alimentaria

Class: Amino-acid biosynthesis. Proteins placed by automatic annotation (unreviewed entries).

Sub-pathway: L-tryptophan from chorismate
Step 1 of 5: anthranilate synthase (EC 4.1.3.27). Genes: trpE (GRB96_07275, A0A7X4W4Q5)
  chorismate + L-glutamine = anthranilate + pyruvate + L-glutamate + H(+) [RHEA:21732]
Step 2 of 5: anthranilate phosphoribosyltransferase (EC 2.4.2.18). Genes: trpD (GRB96_07285, A0A7X5AQ94)
  N-(5-phospho-beta-D-ribosyl)anthranilate + diphosphate = 5-phospho-alpha-D-ribose 1-diphosphate + anthranilate [RHEA:11768]
Step 3 of 5: phosphoribosylanthranilate isomerase (EC 5.3.1.24). Genes: trpF (GRB96_14630, A0A7X5AQM5)
  N-(5-phospho-beta-D-ribosyl)anthranilate = 1-(2-carboxyphenylamino)-1-deoxy-D-ribulose 5-phosphate [RHEA:21540]
Step 4 of 5: indole-3-glycerol-phosphate synthase (EC 4.1.1.48). Genes: trpC (GRB96_07290, A0A7X5APR2)
  1-(2-carboxyphenylamino)-1-deoxy-D-ribulose 5-phosphate + H(+) = (1S,2R)-1-C-(indol-3-yl)glycerol 3-phosphate + CO2 + H2O [RHEA:23476]
Step 5 of 5: tryptophan synthase (EC 4.2.1.20). Genes: trpB (GRB96_06575, A0A7X4W463), trpB (GRB96_14635, A0A7X5APY1), trpA (GRB96_14640, A0A7X5ARZ8)
  (1S,2R)-1-C-(indol-3-yl)glycerol 3-phosphate + L-serine = D-glyceraldehyde 3-phosphate + L-tryptophan + H2O [RHEA:10532]
